DNA replication in Lepisosteus oculatus

Class: Genetic information processing. Proteins placed by automatic annotation (unreviewed entries).

Member: ribonucleoside-diphosphate reductase (EC 1.17.4.1). Genes: ENSLOCG00000007941.1 (W5MMP4)
  a 2'-deoxyribonucleoside 5'-diphosphate + [thioredoxin]-disulfide + H2O = a ribonucleoside 5'-diphosphate + [thioredoxin]-dithiol [RHEA:23252]
